Organism: Oropetium thomaeum
Source: MapMan bin assignment (PLAZA 5.0)

Genes assigned to this bin (1):
- Ot_Chr2_g05633

MapMan bin: Nucleotide metabolism > purines > ribonucleotide (RN) anabolism > N-succinyl 5-aminoimidazole-4-carboxamide RN synthase
Identifier: 6.1.1.7
Parent bin: Nucleotide metabolism > purines > ribonucleotide (RN) anabolism
